Pathway: Pentose phosphate pathway - Woronichinia naegeliana
KEGG pathway wna00030
Organism: Woronichinia naegeliana (Prokaryotes > Bacteria > Cyanobacteriota > Woronichinia)
The steps and any description are KEGG's general ones. This genome's genes are matched to them by orthology.
Only part of this genome's gene assignments is listed here.
Class: Metabolism > Carbohydrate metabolism

Pentose phosphate pathway (Pentose phosphate cycle) (module M00004, complete in this genome)
1) beta-D-Glucose 6-phosphate => D-Glucono-1,5-lactone 6-phosphate. beta-D-Glucose 6-phosphate + NADP+ <=> D-Glucono-1,5-lactone 6-phosphate + NADPH + H+ (R02736, EC 1.1.1.363, 1.1.1.49). Catalysed by glucose-6-phosphate 1-dehydrogenase: zwf (KA717_14490). Alternatively: beta-D-Glucose 6-phosphate + NAD+ <=> D-Glucono-1,5-lactone 6-phosphate + NADH + H+ (R10907, EC 1.1.1.363). Catalysed by glucose-6-phosphate 1-dehydrogenase: zwf.
2) D-Glucono-1,5-lactone 6-phosphate => 6-Phospho-D-gluconate. D-Glucono-1,5-lactone 6-phosphate + H2O <=> 6-Phospho-D-gluconate (R02035, EC 3.1.1.31). Catalysed by 6-phosphogluconolactonase: pgl (KA717_00400).
3) 6-Phospho-D-gluconate => D-Ribulose 5-phosphate. 6-Phospho-D-gluconate + NADP+ <=> D-Ribulose 5-phosphate + CO2 + NADPH + H+ (R01528, EC 1.1.1.44). Catalysed by 6-phosphogluconate dehydrogenase: gnd (KA717_31805). Alternatively: 6-Phospho-D-gluconate + NAD+ <=> D-Ribulose 5-phosphate + CO2 + NADH + H+ (R10221, EC 1.1.1.343). Catalysed by 6-phosphogluconate dehydrogenase: gnd.
4) D-Ribulose 5-phosphate <=> D-Xylulose 5-phosphate (R01529, EC 5.1.3.1). Catalysed by ribulose-phosphate 3-epimerase: rpe (KA717_19965).
5) From the product of step 3: D-Ribulose 5-phosphate <=> D-Ribose 5-phosphate. D-Ribose 5-phosphate <=> D-Ribulose 5-phosphate (R01056, EC 5.3.1.6). Catalysed by ribose 5-phosphate isomerase A: rpiA (KA717_36825).
6) D-Ribose 5-phosphate + D-Xylulose 5-phosphate <=> Sedoheptulose 7-phosphate + D-Glyceraldehyde 3-phosphate. Sedoheptulose 7-phosphate + D-Glyceraldehyde 3-phosphate <=> D-Ribose 5-phosphate + D-Xylulose 5-phosphate (R01641, EC 2.2.1.1). Catalysed by transketolase: tkt (KA717_06340).
7) Sedoheptulose 7-phosphate + D-Glyceraldehyde 3-phosphate <=> D-Erythrose 4-phosphate + D-Fructose 6-phosphate (R08575, EC 2.2.1.2). Catalysed by transaldolase: KA717_16120.
8) D-Erythrose 4-phosphate + D-Xylulose 5-phosphate <=> D-Fructose 6-phosphate + D-Glyceraldehyde 3-phosphate. D-Fructose 6-phosphate + D-Glyceraldehyde 3-phosphate <=> D-Erythrose 4-phosphate + D-Xylulose 5-phosphate (R01067, EC 2.2.1.1). Catalysed by transketolase: tkt.
9) D-Fructose 6-phosphate <=> alpha-D-Glucose 6-phosphate. alpha-D-Glucose 6-phosphate <=> D-Fructose 6-phosphate (R13199, EC 5.3.1.9). Catalysed by glucose-6-phosphate isomerase: KA717_03335.
10) alpha-D-Glucose 6-phosphate <=> beta-D-Glucose 6-phosphate (R02739, EC 5.3.1.9). Catalysed by glucose-6-phosphate isomerase: KA717_03335.

Formaldehyde assimilation, ribulose monophosphate pathway (module M00345, partly present)
1) D-Ribulose 5-phosphate + Formaldehyde <=> D-arabino-Hex-3-ulose 6-phosphate. Reaction R05338.
2) D-arabino-Hex-3-ulose 6-phosphate <=> D-Fructose 6-phosphate. Reaction R05339.
3) D-Fructose 6-phosphate => D-Fructose 1,6-bisphosphate. ATP + D-Fructose 6-phosphate <=> ADP + D-Fructose 1,6-bisphosphate (R00756, EC 2.7.1.11). Catalysed by ATP-dependent phosphofructokinase / diphosphate-dependent phosphofructokinase: KA717_36700.
4) D-Fructose 1,6-bisphosphate <=> D-Glyceraldehyde 3-phosphate. D-Fructose 1,6-bisphosphate <=> Glycerone phosphate + D-Glyceraldehyde 3-phosphate (R01068, EC 4.1.2.13). Catalysed by fructose-bisphosphate aldolase, class II: fba (KA717_34560).

Further reactions
2-Dehydro-3-deoxy-6-phospho-D-gluconate <=> D-Glyceraldehyde 3-phosphate + Pyruvate (R05605, EC 4.1.2.14). Catalysed by 2-dehydro-3-deoxyphosphogluconate aldolase / (4S)-4-hydroxy-2-oxoglutarate aldolase: KA717_23985.
D-Ribose 5-phosphate <=> 5-Phospho-alpha-D-ribose 1-diphosphate. ATP + D-Ribose 5-phosphate <=> AMP + 5-Phospho-alpha-D-ribose 1-diphosphate (R01049, EC 2.7.6.1). Catalysed by ribose-phosphate pyrophosphokinase: KA717_12960.
D-Xylulose 5-phosphate => D-Glyceraldehyde 3-phosphate. D-Xylulose 5-phosphate + Orthophosphate <=> Acetyl phosphate + D-Glyceraldehyde 3-phosphate + H2O (R01621, EC 4.1.2.9). Catalysed by xylulose-5-phosphate/fructose-6-phosphate phosphoketolase: KA717_02640.
D-Fructose 6-phosphate <=> D-Fructose 1,6-bisphosphate. Diphosphate + D-Fructose 6-phosphate <=> Orthophosphate + D-Fructose 1,6-bisphosphate (R00764, EC 2.7.1.90). Catalysed by ATP-dependent phosphofructokinase / diphosphate-dependent phosphofructokinase: KA717_36700.
D-Fructose 1,6-bisphosphate => D-Fructose 6-phosphate. D-Fructose 1,6-bisphosphate + H2O <=> D-Fructose 6-phosphate + Orthophosphate (R00762, EC 3.1.3.11). Catalysed by fructose-1,6-bisphosphatase I: fbp (KA717_21505); fructose-1,6-bisphosphatase II / sedoheptulose-1,7-bisphosphatase: glpX (KA717_34565).
alpha-D-Glucose 6-phosphate <=> beta-D-Fructose 6-phosphate (R02740, EC 5.3.1.9). Catalysed by glucose-6-phosphate isomerase: KA717_03335.
D-Gluconic acid => 6-Phospho-D-gluconate. ATP + D-Gluconic acid <=> ADP + 6-Phospho-D-gluconate (R01737, EC 2.7.1.12). Catalysed by gluconokinase: KA717_13720.
alpha-D-Ribose 1-phosphate <=> D-Ribose 5-phosphate (R01057, EC 5.4.2.2). Catalysed by phosphoglucomutase: pgm (KA717_04045).
beta-D-Glucose <=> D-Glucono-1,5-lactone. beta-D-Glucose + NAD+ <=> D-Glucono-1,5-lactone + NADH + H+ (R01520, EC 1.1.1.47). Catalysed by glucose 1-dehydrogenase: KA717_30475.
beta-D-Glucose <=> D-Glucono-1,5-lactone. beta-D-Glucose + NADP+ <=> D-Glucono-1,5-lactone + NADPH + H+ (R01521, EC 1.1.1.47). Catalysed by glucose 1-dehydrogenase: KA717_30475.
2-Deoxy-D-ribose 5-phosphate <=> D-Glyceraldehyde 3-phosphate. 2-Deoxy-D-ribose 5-phosphate <=> D-Glyceraldehyde 3-phosphate + Acetaldehyde (R01066, EC 4.1.2.4). Catalysed by deoxyribose-phosphate aldolase: deoC (KA717_29585).

Modules complete in this genome
Pentose phosphate pathway (Pentose phosphate cycle) (M00004)
PRPP biosynthesis, ribose-5P => PRPP (M00005)
Pentose phosphate pathway, oxidative phase, glucose-6P => ribulose-5P (M00006)
Pentose phosphate pathway, non-oxidative phase, fructose-6P => ribose-5P (M00007)
